Gut microbiome atlas model msp_0061: Glycolysis / Gluconeogenesis
Organism: Bacteroides congonensis (metagenomic species pangenome msp_0061)
24 reactions.
The model file names no subsystems; reactions are grouped by the subsystem or pathway that their identifiers have in BiGG, VMH, KEGG or MetaCyc, so a group may be only a fragment of its pathway.

- ATP + CoA + Acetate + H+ -> PPi + AMP + Acetyl-CoA in the cytosol. Acetate:CoA ligase (AMP-forming) (EC 6.2.1.1), no gene assigned.
- ATP + Oxaloacetate + H+ -> ADP + CO2 + Phosphoenolpyruvate in the cytosol. ATP:oxaloacetate carboxy-lyase (transphosphorylating) (EC 4.1.1.49), no gene assigned.
- ADP + Phosphoenolpyruvate -> ATP + Pyruvate in the cytosol. ATP:pyruvate O2-phosphotransferase (EC 2.7.1.40), no gene assigned.
- Pyruvate + TPP + H+ -> CO2 + 2-Hydroxyethyl-ThPP in the cytosol. pyruvate:thiamin diphosphate acetaldehydetransferase (EC 1.2.4.1, 2.2.1.6, 4.1.1.1), no gene assigned.
- CoA + Pyruvate + 2 Oxidizedferredoxin -> CO2 + Acetyl-CoA + 2 H+ + 2 Reducedferredoxin in the cytosol. pyruvate:ferredoxin 2-oxidoreductase (CoA-acetylating) (EC 1.2.7.1), no gene assigned.
- 2-Phospho-D-glycerate <-> H2O + Phosphoenolpyruvate in the cytosol. 2-Phospho-D-glycerate hydro-lyase (EC 4.2.1.11), no gene assigned.
- Oxaloacetate + GTP + H+ -> CO2 + GDP + Phosphoenolpyruvate in the cytosol. GTP:oxaloacetate carboxy-lyase (transphosphorylating) (EC 4.1.1.32), no gene assigned.
- Oxaloacetate + H+ + ITP -> CO2 + Phosphoenolpyruvate + IDP in the cytosol. ITP:oxaloacetate carboxy-lyase (transphosphorylating) (EC 4.1.1.32), no gene assigned.
- NAD + Ethanol <-> NADH + H+ + Acetaldehyde in the cytosol. Ethanol:NAD+ oxidoreductase (EC 1.1.1.1, 1.1.1.71), no gene assigned.
- Glucose-1-phosphate <-> D-glucose-6-phosphate in the cytosol. alpha-D-Glucose 1-phosphate 1,6-phosphomutase (EC 5.4.2.2, 5.4.2.5), no gene assigned.
- D-glucose-6-phosphate <-> beta-D-Glucose 6-phosphate in the cytosol. alpha-D-Glucose 6-phosphate ketol-isomerase (EC 5.1.3.15, 5.3.1.9), no gene assigned.
- beta-D-Glucose 6-phosphate <-> D-fructose-6-phosphate in the cytosol. beta-D-Glucose 6-phosphate ketol-isomerase (EC 5.3.1.9), no gene assigned.
- Glyceraldehyde3-phosphate <-> Glycerone-phosphate in the cytosol. D-Glyceraldehyde-3-phosphate ketol-isomerase (EC 5.3.1.1), no gene assigned.
- NAD + Phosphate + Glyceraldehyde3-phosphate <-> NADH + 1,3-Bisphospho-D-glycerate in the cytosol. D-Glyceraldehyde-3-phosphate:NAD+ oxidoreductase(phosphorylating) (EC 1.2.1.12, 1.2.1.13, 1.2.1.59), no gene assigned.
- ADP + 1,3-Bisphospho-D-glycerate -> ATP + H+ + 3-Phosphoglycerate in the cytosol. ATP:3-phospho-D-glycerate 1-phosphotransferase (EC 2.7.2.3), no gene assigned.
- 2-Phospho-D-glycerate <-> 3-Phosphoglycerate in the cytosol. 2-Phospho-D-glycerate 2,3-phosphomutase (EC 5.4.2.1, 5.4.2.4), no gene assigned.
- D-Glucose <-> beta-D-Glucose in the cytosol. alpha-D-Glucose 1-epimerase (EC 5.1.3.3), no gene assigned.
- ATP + beta-D-Glucose -> ADP + beta-D-Glucose 6-phosphate in the cytosol. ATP:D-glucose 6-phosphotransferase (EC 2.7.1.1, 2.7.1.2), no gene assigned.
- Pyrroloquinoline-quinone + Ethanol -> Acetaldehyde + PQQH2 in the cytosol. alcohol dehydrogenase, forward rxn (ethanol -> acetaldehyde) (EC 1.1.99.8, 1.1.1.1), no gene assigned.
- D-Glucose + H+ + Protein N-pros-phosphohistidine -> D-glucose-6-phosphate + Protein histidine in the cytosol. Protein-N(pai)-phosphohistidine:sugar N(pai)-phosphotransferase (EC 2.7.1.69), no gene assigned.
- H+ + Salicin + Protein N-pros-phosphohistidine -> Salicin-6P + Protein histidine in the cytosol. Protein-N(pai)-phosphohistidine:sugar N(pai)-phosphotransferase (EC 2.7.1.69), no gene assigned.
- H2O + Salicin-6P -> beta-D-Glucose 6-phosphate + Saligenin in the cytosol. Salicin 6-phosphate glucohydrolase (EC 3.2.1.86), no gene assigned.
- H+ + Ursin + Protein N-pros-phosphohistidine -> Arbutin-6P + Protein histidine in the cytosol. Protein-N(pai)-phosphohistidine:sugar N(pai)-phosphotransferase (EC 2.7.1.69), no gene assigned.
- H2O + Arbutin-6P -> Quinol + beta-D-Glucose 6-phosphate in the cytosol. Arbutin 6-phosphate glucohydrolase (EC 3.2.1.86), no gene assigned.